NADH dehydrogenase in Candidatus Bipolaricaulis anaerobius

Genome GCF_900465355.1 (Other_Bacteria); 5 of 15 orthologous groups present.

- NuoC, NADH:ubiquinone oxidoreductase 27 kD subunit (chain C) (COG0852; EC 7.1.1.2): BARAN1_RS00825 (WP_122030458.1, 172 aa)
- NuoG, NADH dehydrogenase/NADH:ubiquinone oxidoreductase 75 kD subunit (chain G) (COG1034; EC 7.1.1.2): BARAN1_RS02380 (WP_122030722.1, 233 aa)
- NuoI, Formate hydrogenlyase subunit 6/NADH:ubiquinone oxidoreductase 23 kD subunit (chain I) (COG1143; EC 7.1.1.2): BARAN1_RS00840 (WP_122030461.1, 130 aa)
- NuoF, NADH:ubiquinone oxidoreductase, NADH-binding 51 kD subunit (chain F) (COG1894; EC 7.1.1.2): BARAN1_RS02350 (WP_122030716.1, 539 aa), BARAN1_RS02360 (WP_122030718.1, 592 aa)
- NuoE, NADH:ubiquinone oxidoreductase 24 kD subunit (chain E) (COG1905; EC 7.1.1.2): BARAN1_RS02355 (WP_122030717.1, 157 aa), BARAN1_RS02395 (WP_122030725.1, 157 aa)
Not found in this genome: NuoB (COG0377), NuoD (COG0649), NuoK (COG0713), NuoA (COG0838), NuoJ (COG0839), NuoH (COG1005), NuoN (COG1007), NuoM (COG1008), NuoL (COG1009), NDUFA12 (COG3761)
